One subsystem of EMBL GEMs Paenibacillus macerans 8244, a genome-scale metabolic model of Paenibacillus macerans 8244: 15 reactions and 14 genes.
The model file names no subsystems; reactions are grouped by the subsystem or pathway that their identifiers have in BiGG, VMH, KEGG or MetaCyc, so a group may be only a fragment of its pathway.

- (R)-2,3-Dihydroxy-3-methylpentanoate => H2O + R 2 Oxo 3 methylpentanoate in the cytosol. Dihydroxy acid dehydratase  2 3 dihydroxy 3 methylpentanoate, encoded by ilvD [WP_036620704_1].
- H2O + L-Isoleucine + Nicotinamide adenine dinucleotide <=> H+ + Nicotinamide adenine dinucleotide - reduced + Ammonium + R 2 Oxo 3 methylpentanoate in the cytosol. Isoleucine dehydrogenase (EC 1.4.1.20, 1.4.1.9), no gene assigned.
- Nicotinamide adenine dinucleotide + 3-Hydroxy-2-methylpropanoate => H+ + Nicotinamide adenine dinucleotide - reduced + 2R 2 Methyl 3 oxopropanoate in the cytosol. 3 hydroxyisobutyrate dehydrogenase, encoded by DYE26_RS19250 [WP_051985727_1].
- L-Glutamine + 5-[(5-phospho-1-deoxyribulos-1-ylamino)methylideneamino]-1-(5-phosphoribosyl)imidazole-4-carboxamide => 5-Amino-1-(5-Phospho-D-ribosyl)imidazole-4-carboxamide + D-erythro-1-(Imidazol-4-yl)glycerol 3-phosphate + L-Glutamate + 2 H+ in the cytosol. Imidazole glycerol 3 phosphate synthase (EC 2.4.2.-, 4.1.3.-, 4.3.2.), encoded by hisF [WP_036627164_1].
- D-erythro-1-(Imidazol-4-yl)glycerol 3-phosphate + H+ => H2O + 3-(Imidazol-4-yl)-2-oxopropyl phosphate in the cytosol. Imidazoleglycerol phosphate dehydratase (EC 4.2.1.19), encoded by hisB [WP_036627170_1].
- L-Glutamate + 3-(Imidazol-4-yl)-2-oxopropyl phosphate => 2-Oxoglutarate + H+ + L-Histidinol phosphate in the cytosol. Histidinol phosphate transaminase (EC 2.6.1.9), encoded by hisC [WP_036621946_1] or hisH [WP_036627167_1].
- N2-Acetyl-L-ornithine + L-Glutamate <=> N-Acetyl-L-glutamate + L Ornithine in the cytosol. Ornithine transacetylase (EC 2.3.1.35), encoded by argJ [WP_036619368_1].
- Carbamoyl phosphate + L Ornithine <=> L-Citrulline + H+ + Phosphate in the cytosol. Ornithine carbamoyltransferase (EC 2.1.3.3), encoded by argF [WP_036619372_1].
- Coenzyme A + Nicotinamide adenine dinucleotide + S Methylmalonate semialdehyde => CO2 + Nicotinamide adenine dinucleotide - reduced + Propanoyl-CoA in the cytosol. Methylmalonate semialdehyde dehydrogenase  acylating, encoded by WP_036628516.1.
- H+ + H2O + 1-(5-Phosphoribosyl)-AMP => 1-(5-Phosphoribosyl)-5-[(5-phosphoribosylamino)methylideneamino]imidazole-4-carboxamide in the cytosol. Phosphoribosyl AMP cyclohydrolase (EC 3.5.4.19), encoded by hisI [WP_051985800_1].
- O-Succinyl-L-homoserine + Methanethiol => H+ + L-Methionine + Succinate in the cytosol. O succinylhomoserine lyase  methanethiol (EC 4.2.99.9), encoded by DYE26_RS14255 [WP_036624879_1].
- Hydrogen peroxide + L-Methionine => H2O + L Methionine S oxide in the cytosol. L methionine S oxide reductase  H2O2, encoded by msrB [WP_036621659_1].
- Reduced thioredoxin + L Methionine S oxide => H2O + L-Methionine + Oxidized thioredoxin in the cytosol. L methionine S oxide reductase  trdrd (EC 1.8.4.13, 1.8.4.14), encoded by msrB [WP_036621659_1].
- L-Cysteine + H2O => H+ + Hydrogen sulfide + Ammonium + Pyruvate in the cytosol. Tryptophanase  L cysteine (EC 4.4.1.1, 4.4.1.28, 4.4.1.8), encoded by DYE26_RS14250 [WP_036624878_1].
- L-Aspartate + 2-keto-4-methylthiobutyrate => L-Methionine + Oxaloacetate in the cytosol. 2 keto 4 methylthiobutyrate transamination, encoded by DYE26_RS09215 [WP_036628320_1].

Subsystem: Amino acids and related molecules